# RNA processing > organelle machinery > RNA modification > C-to-U RNA editing > PPR-type RNA editing factor activities

Organism: Tripterygium wilfordii
Source: MapMan bin assignment (PLAZA 5.0)

RNA processing > organelle machinery > RNA modification > C-to-U RNA editing > PPR-type RNA editing factor activities > RNA editing factor (MEF12) (1):
TWI32G0826

RNA processing > organelle machinery > RNA modification > C-to-U RNA editing > PPR-type RNA editing factor activities > RNA editing factor (MEF13) (2):
- TWI34G0230
- TWI74G0136

RNA processing > organelle machinery > RNA modification > C-to-U RNA editing > PPR-type RNA editing factor activities > RNA editing factor (MEF14) (1):
TWI32G0425

RNA processing > organelle machinery > RNA modification > C-to-U RNA editing > PPR-type RNA editing factor activities > RNA editing factor (MEF18) (1):
TWI09G1607

RNA processing > organelle machinery > RNA modification > C-to-U RNA editing > PPR-type RNA editing factor activities > RNA editing factor (MEF19) (1):
TWI56G1071

RNA processing > organelle machinery > RNA modification > C-to-U RNA editing > PPR-type RNA editing factor activities > RNA editing factor (MEF22) (1):
TWI36G1466

RNA processing > organelle machinery > RNA modification > C-to-U RNA editing > PPR-type RNA editing factor activities > RNA editing factor (DYW2) (4):
- TWI09G1269
- TWI15G0218
- TWI34G1637
- TWI53G1806

RNA processing > organelle machinery > RNA modification > C-to-U RNA editing > PPR-type RNA editing factor activities > RNA editing factor (AHG11) (1):
TWI59G0677

RNA processing > organelle machinery > RNA modification > C-to-U RNA editing > PPR-type RNA editing factor activities > RNA editing factor (SLO2) (1):
TWI79G1062

RNA processing > organelle machinery > RNA modification > C-to-U RNA editing > PPR-type RNA editing factor activities > RNA editing factor (POCO) (5):
TWI74G0896, TWI77G0773, TWI38G1060, TWI38G1138, TWI53G0353

RNA processing > organelle machinery > RNA modification > C-to-U RNA editing > PPR-type RNA editing factor activities > RNA editing factor (MEF37) (8):
TWI23G0584, TWI77G0660, TWI36G0883, TWI74G0149, TWI77G0320, TWI74G1394, TWI59G1430, TWI09G0586

RNA processing > organelle machinery > RNA modification > C-to-U RNA editing > PPR-type RNA editing factor activities > RNA editing factor (MEF29) (1):
TWI63G1771

RNA processing > organelle machinery > RNA modification > C-to-U RNA editing > PPR-type RNA editing factor activities > RNA editing factor (REME1) (1):
TWI79G0516

RNA processing > organelle machinery > RNA modification > C-to-U RNA editing > PPR-type RNA editing factor activities > RNA editing factor (REME2/PGL1) (1):
TWI53G1295

RNA processing > organelle machinery > RNA modification > C-to-U RNA editing > PPR-type RNA editing factor activities > RNA editing factor (MEF35) (1):
TWI26G0006

RNA processing > organelle machinery > RNA modification > C-to-U RNA editing > PPR-type RNA editing factor activities > RNA editing factor (OTP71) (2):
TWI18G0170, TWI23G0079

RNA processing > organelle machinery > RNA modification > C-to-U RNA editing > PPR-type RNA editing factor activities > RNA editing factor (OTP87) (1):
- TWI60G1198

RNA processing > organelle machinery > RNA modification > C-to-U RNA editing > PPR-type RNA editing factor activities > RNA editing factor (MEF1) (1):
TWI77G0105

RNA processing > organelle machinery > RNA modification > C-to-U RNA editing > PPR-type RNA editing factor activities > RNA editing factor (MEF25) (1):
TWI75G0709

RNA processing > organelle machinery > RNA modification > C-to-U RNA editing > PPR-type RNA editing factor activities > RNA editing factor (SLG1) (1):
- TWI79G0707

RNA processing > organelle machinery > RNA modification > C-to-U RNA editing > PPR-type RNA editing factor activities > RNA editing factor (DYW7) (1):
TWI56G0138

RNA processing > organelle machinery > RNA modification > C-to-U RNA editing > PPR-type RNA editing factor activities > RNA editing factor (CREF3) (1):
TWI36G0656

RNA processing > organelle machinery > RNA modification > C-to-U RNA editing > PPR-type RNA editing factor activities > RNA editing factor (CREF7) (1):
- TWI09G0586

RNA processing > organelle machinery > RNA modification > C-to-U RNA editing > PPR-type RNA editing factor activities > RNA editing factor (MEF26) (1):
TWI32G0501

RNA processing > organelle machinery > RNA modification > C-to-U RNA editing > PPR-type RNA editing factor activities > RNA editing factor (DEK36) (2):
TWI73G0144, TWI73G0656

RNA processing > organelle machinery > RNA modification > C-to-U RNA editing > PPR-type RNA editing factor activities > RNA editing factor (GRS1/EMP9) (1):
TWI32G1363

RNA processing > organelle machinery > RNA modification > C-to-U RNA editing > PPR-type RNA editing factor activities > RNA editing factor (SEL1/PDM1) (1):
TWI12G1237

RNA processing > organelle machinery > RNA modification > C-to-U RNA editing > PPR-type RNA editing factor activities > RNA editing factor (YS1) (1):
TWI09G0671

RNA processing > organelle machinery > RNA modification > C-to-U RNA editing > PPR-type RNA editing factor activities > RNA editing factor (ECB2/VAC1) (1):
TWI18G0952

RNA processing > organelle machinery > RNA modification > C-to-U RNA editing > PPR-type RNA editing factor activities > RNA editing factor (AEF1) (1):
TWI60G1389

RNA processing > organelle machinery > RNA modification > C-to-U RNA editing > PPR-type RNA editing factor activities > RNA editing factor (CRR22) (1):
- TWI38G0649

RNA processing > organelle machinery > RNA modification > C-to-U RNA editing > PPR-type RNA editing factor activities > RNA editing factor (CRR28) (1):
- TWI36G1667

RNA processing > organelle machinery > RNA modification > C-to-U RNA editing > PPR-type RNA editing factor activities > RNA editing factor (ELI1) (2):
TWI36G0495, TWI09G0414

RNA processing > organelle machinery > RNA modification > C-to-U RNA editing > PPR-type RNA editing factor activities > RNA editing factor (MEF7) (1):
TWI75G0089

RNA processing > organelle machinery > RNA modification > C-to-U RNA editing > PPR-type RNA editing factor activities > RNA editing factor (OTP86) (1):
- TWI12G0148

RNA processing > organelle machinery > RNA modification > C-to-U RNA editing > PPR-type RNA editing factor activities > RNA editing factor (OTP82) (1):
TWI32G0284

RNA processing > organelle machinery > RNA modification > C-to-U RNA editing > PPR-type RNA editing factor activities > RNA editing factor (RARE1) (1):
TWI18G1027

RNA processing > organelle machinery > RNA modification > C-to-U RNA editing > PPR-type RNA editing factor activities > RNA editing factor (ECD1) (1):
TWI23G0652

RNA processing > organelle machinery > RNA modification > C-to-U RNA editing > PPR-type RNA editing factor activities > RNA editing factor (CRR4) (1):
- TWI23G0569

RNA processing > organelle machinery > RNA modification > C-to-U RNA editing > PPR-type RNA editing factor activities > RNA editing factor (OTP90) (1):
TWI36G1332

RNA processing > organelle machinery > RNA modification > C-to-U RNA editing > PPR-type RNA editing factor activities > RNA editing factor (PPME) (1):
- TWI81G0630

RNA processing > organelle machinery > RNA modification > C-to-U RNA editing > PPR-type RNA editing factor activities > RNA editing factor (DOT4) (1):
- TWI09G1010

RNA processing > organelle machinery > RNA modification > C-to-U RNA editing > PPR-type RNA editing factor activities > RNA editing factor (MEF8-group) (4):
TWI09G1269, TWI15G0218, TWI34G1637, TWI53G1806

RNA processing > organelle machinery > RNA modification > C-to-U RNA editing > PPR-type RNA editing factor activities > RNA editing factor (PDM2) (1):
TWI14G1121

RNA processing > organelle machinery > RNA modification > C-to-U RNA editing > PPR-type RNA editing factor activities > RNA editing factor (CWM1) (1):
- TWI31G1251

RNA processing > organelle machinery > RNA modification > C-to-U RNA editing > PPR-type RNA editing factor activities > RNA editing factor (CRR2) (1):
- TWI79G0327

RNA processing > organelle machinery > RNA modification > C-to-U RNA editing > PPR-type RNA editing factor activities > RNA editing factor (COD1) (1):
TWI34G2032

RNA processing > organelle machinery > RNA modification > C-to-U RNA editing > PPR-type RNA editing factor activities > RNA editing factor (PGN) (1):
- TWI12G0210

RNA processing > organelle machinery > RNA modification > C-to-U RNA editing > PPR-type RNA editing factor activities > RNA editing factor (MEF9) (1):
- TWI31G1181

RNA processing > organelle machinery > RNA modification > C-to-U RNA editing > PPR-type RNA editing factor activities > RNA editing factor (MEF10) (1):
TWI53G1071

RNA processing > organelle machinery > RNA modification > C-to-U RNA editing > PPR-type RNA editing factor activities > RNA editing factor (MEF11) (1):
TWI73G0258

Identifier: 16.11.3.3.4
Parent bin: RNA processing > organelle machinery > RNA modification > C-to-U RNA editing
Child terms with annotated genes: RNA processing > organelle machinery > RNA modification > C-to-U RNA editing > PPR-type RNA editing factor activities > RNA editing factor (MEF12) (1); RNA processing > organelle machinery > RNA modification > C-to-U RNA editing > PPR-type RNA editing factor activities > RNA editing factor (MEF13) (2); RNA processing > organelle machinery > RNA modification > C-to-U RNA editing > PPR-type RNA editing factor activities > RNA editing factor (MEF14) (1); RNA processing > organelle machinery > RNA modification > C-to-U RNA editing > PPR-type RNA editing factor activities > RNA editing factor (MEF18) (1); RNA processing > organelle machinery > RNA modification > C-to-U RNA editing > PPR-type RNA editing factor activities > RNA editing factor (MEF19) (1); RNA processing > organelle machinery > RNA modification > C-to-U RNA editing > PPR-type RNA editing factor activities > RNA editing factor (MEF22) (1); RNA processing > organelle machinery > RNA modification > C-to-U RNA editing > PPR-type RNA editing factor activities > RNA editing factor (DYW2) (4); RNA processing > organelle machinery > RNA modification > C-to-U RNA editing > PPR-type RNA editing factor activities > RNA editing factor (AHG11) (1); RNA processing > organelle machinery > RNA modification > C-to-U RNA editing > PPR-type RNA editing factor activities > RNA editing factor (SLO2) (1); RNA processing > organelle machinery > RNA modification > C-to-U RNA editing > PPR-type RNA editing factor activities > RNA editing factor (POCO) (5); RNA processing > organelle machinery > RNA modification > C-to-U RNA editing > PPR-type RNA editing factor activities > RNA editing factor (MEF37) (8); RNA processing > organelle machinery > RNA modification > C-to-U RNA editing > PPR-type RNA editing factor activities > RNA editing factor (MEF29) (1); RNA processing > organelle machinery > RNA modification > C-to-U RNA editing > PPR-type RNA editing factor activities > RNA editing factor (REME1) (1); RNA processing > organelle machinery > RNA modification > C-to-U RNA editing > PPR-type RNA editing factor activities > RNA editing factor (REME2/PGL1) (1); RNA processing > organelle machinery > RNA modification > C-to-U RNA editing > PPR-type RNA editing factor activities > RNA editing factor (MEF35) (1); RNA processing > organelle machinery > RNA modification > C-to-U RNA editing > PPR-type RNA editing factor activities > RNA editing factor (OTP71) (2); RNA processing > organelle machinery > RNA modification > C-to-U RNA editing > PPR-type RNA editing factor activities > RNA editing factor (OTP87) (1); RNA processing > organelle machinery > RNA modification > C-to-U RNA editing > PPR-type RNA editing factor activities > RNA editing factor (MEF1) (1); RNA processing > organelle machinery > RNA modification > C-to-U RNA editing > PPR-type RNA editing factor activities > RNA editing factor (MEF25) (1); RNA processing > organelle machinery > RNA modification > C-to-U RNA editing > PPR-type RNA editing factor activities > RNA editing factor (SLG1) (1); RNA processing > organelle machinery > RNA modification > C-to-U RNA editing > PPR-type RNA editing factor activities > RNA editing factor (DYW7) (1); RNA processing > organelle machinery > RNA modification > C-to-U RNA editing > PPR-type RNA editing factor activities > RNA editing factor (CREF3) (1); RNA processing > organelle machinery > RNA modification > C-to-U RNA editing > PPR-type RNA editing factor activities > RNA editing factor (CREF7) (1); RNA processing > organelle machinery > RNA modification > C-to-U RNA editing > PPR-type RNA editing factor activities > RNA editing factor (MEF26) (1); RNA processing > organelle machinery > RNA modification > C-to-U RNA editing > PPR-type RNA editing factor activities > RNA editing factor (DEK36) (2); RNA processing > organelle machinery > RNA modification > C-to-U RNA editing > PPR-type RNA editing factor activities > RNA editing factor (GRS1/EMP9) (1); RNA processing > organelle machinery > RNA modification > C-to-U RNA editing > PPR-type RNA editing factor activities > RNA editing factor (SEL1/PDM1) (1); RNA processing > organelle machinery > RNA modification > C-to-U RNA editing > PPR-type RNA editing factor activities > RNA editing factor (YS1) (1); RNA processing > organelle machinery > RNA modification > C-to-U RNA editing > PPR-type RNA editing factor activities > RNA editing factor (ECB2/VAC1) (1); RNA processing > organelle machinery > RNA modification > C-to-U RNA editing > PPR-type RNA editing factor activities > RNA editing factor (AEF1) (1); RNA processing > organelle machinery > RNA modification > C-to-U RNA editing > PPR-type RNA editing factor activities > RNA editing factor (CRR22) (1); RNA processing > organelle machinery > RNA modification > C-to-U RNA editing > PPR-type RNA editing factor activities > RNA editing factor (CRR28) (1); RNA processing > organelle machinery > RNA modification > C-to-U RNA editing > PPR-type RNA editing factor activities > RNA editing factor (ELI1) (2); RNA processing > organelle machinery > RNA modification > C-to-U RNA editing > PPR-type RNA editing factor activities > RNA editing factor (MEF7) (1); RNA processing > organelle machinery > RNA modification > C-to-U RNA editing > PPR-type RNA editing factor activities > RNA editing factor (OTP86) (1); RNA processing > organelle machinery > RNA modification > C-to-U RNA editing > PPR-type RNA editing factor activities > RNA editing factor (OTP82) (1); RNA processing > organelle machinery > RNA modification > C-to-U RNA editing > PPR-type RNA editing factor activities > RNA editing factor (RARE1) (1); RNA processing > organelle machinery > RNA modification > C-to-U RNA editing > PPR-type RNA editing factor activities > RNA editing factor (ECD1) (1); RNA processing > organelle machinery > RNA modification > C-to-U RNA editing > PPR-type RNA editing factor activities > RNA editing factor (CRR4) (1); RNA processing > organelle machinery > RNA modification > C-to-U RNA editing > PPR-type RNA editing factor activities > RNA editing factor (OTP90) (1); RNA processing > organelle machinery > RNA modification > C-to-U RNA editing > PPR-type RNA editing factor activities > RNA editing factor (PPME) (1); RNA processing > organelle machinery > RNA modification > C-to-U RNA editing > PPR-type RNA editing factor activities > RNA editing factor (DOT4) (1); RNA processing > organelle machinery > RNA modification > C-to-U RNA editing > PPR-type RNA editing factor activities > RNA editing factor (MEF8-group) (4); RNA processing > organelle machinery > RNA modification > C-to-U RNA editing > PPR-type RNA editing factor activities > RNA editing factor (PDM2) (1); RNA processing > organelle machinery > RNA modification > C-to-U RNA editing > PPR-type RNA editing factor activities > RNA editing factor (CWM1) (1); RNA processing > organelle machinery > RNA modification > C-to-U RNA editing > PPR-type RNA editing factor activities > RNA editing factor (CRR2) (1); RNA processing > organelle machinery > RNA modification > C-to-U RNA editing > PPR-type RNA editing factor activities > RNA editing factor (COD1) (1); RNA processing > organelle machinery > RNA modification > C-to-U RNA editing > PPR-type RNA editing factor activities > RNA editing factor (PGN) (1); RNA processing > organelle machinery > RNA modification > C-to-U RNA editing > PPR-type RNA editing factor activities > RNA editing factor (MEF9) (1); RNA processing > organelle machinery > RNA modification > C-to-U RNA editing > PPR-type RNA editing factor activities > RNA editing factor (MEF10) (1); RNA processing > organelle machinery > RNA modification > C-to-U RNA editing > PPR-type RNA editing factor activities > RNA editing factor (MEF11) (1)
